Peptidoglycan biosynthesis in Colwellia demingiae

Class: Cell wall biogenesis. Proteins placed by automatic annotation (unreviewed entries).

Member: D-alanine--D-alanine ligase (EC 6.3.2.4). Genes: ddl (ESZ36_08700, A0A5C6QIJ2)
  2 D-alanine + ATP = D-alanyl-D-alanine + ADP + phosphate + H(+) [RHEA:11224]
Member: UDP-N-acetylmuramate dehydrogenase (EC 1.3.1.98). Genes: murB (ESZ36_04020, A0A5C6QQS7)
  UDP-N-acetyl-alpha-D-muramate + NADP(+) = UDP-N-acetyl-3-O-(1-carboxyvinyl)-alpha-D-glucosamine + NADPH + H(+) [RHEA:12248]
Member: glutamate racemase (EC 5.1.1.3). Genes: murI (ESZ36_07175, A0A5C6QMI7)
  L-glutamate = D-glutamate [RHEA:12813]
Member: UDP-N-acetylmuramoyl-L-alanine--D-glutamate ligase (EC 6.3.2.9). Genes: murD (ESZ36_08680, A0A5C6QI26)
  UDP-N-acetyl-alpha-D-muramoyl-L-alanine + D-glutamate + ATP = UDP-N-acetyl-alpha-D-muramoyl-L-alanyl-D-glutamate + ADP + phosphate + H(+) [RHEA:16429]
Member: UDP-N-acetylglucosamine 1-carboxyvinyltransferase (EC 2.5.1.7). Genes: murA (ESZ36_02990, A0A5C6QNL2)
  phosphoenolpyruvate + UDP-N-acetyl-alpha-D-glucosamine = UDP-N-acetyl-3-O-(1-carboxyvinyl)-alpha-D-glucosamine + phosphate [RHEA:18681]
Member: UDP-N-acetylmuramate--L-alanine ligase (EC 6.3.2.8). Genes: murC (ESZ36_08695, A0A5C6QIW9)
  UDP-N-acetyl-alpha-D-muramate + L-alanine + ATP = UDP-N-acetyl-alpha-D-muramoyl-L-alanine + ADP + phosphate + H(+) [RHEA:23372]
Member: UDP-N-acetylmuramoyl-L-alanyl-D-glutamate--2,6-diaminopimelate ligase (EC 6.3.2.13). Genes: murE (ESZ36_08665, A0A5C6QHG9)
  UDP-N-acetyl-alpha-D-muramoyl-L-alanyl-D-glutamate + meso-2,6-diaminopimelate + ATP = UDP-N-acetyl-alpha-D-muramoyl-L-alanyl-gamma-D-glutamyl-meso-2,6-diaminopimelate + ADP + phosphate + H(+) [RHEA:23676]
Member: peptidoglycan glycosyltransferase (EC 2.4.99.28). Genes: pbpC (ESZ36_21195, A0A5C6Q5D9), ESZ36_19065 (A0A5C6Q733), ftsW (ESZ36_08685, A0A5C6QIT2), mrcB (ESZ36_09430, A0A5C6QJ32), rodA (ESZ36_02620, A0A5C6QTT9)
  [GlcNAc-(1->4)-Mur2Ac(oyl-L-Ala-gamma-D-Glu-L-Lys-D-Ala-D-Ala)](n)-di-trans,octa-cis-undecaprenyl diphosphate + beta-D-GlcNAc-(1->4)-Mur2Ac(oyl-L-Ala-gamma-D-Glu-L-Lys-D-Ala-D-Ala)-di-trans,octa-cis-undecaprenyl diphosphate = [GlcNAc-(1->4)-Mur2Ac(oyl-L-Ala-gamma-D-Glu-L-Lys-D-Ala-D-Ala)](n+1)-di-trans,octa-cis-undecaprenyl diphosphate + di-trans,octa-cis-undecaprenyl diphosphate + H(+) [RHEA:23708]
Member: UDP-N-acetylmuramoyl-tripeptide--D-alanyl-D-alanine ligase (EC 6.3.2.10). Genes: murF (ESZ36_08670, A0A5C6QIR8)
  D-alanyl-D-alanine + UDP-N-acetyl-alpha-D-muramoyl-L-alanyl-gamma-D-glutamyl-meso-2,6-diaminopimelate + ATP = UDP-N-acetyl-alpha-D-muramoyl-L-alanyl-gamma-D-glutamyl-meso-2,6-diaminopimeloyl-D-alanyl-D-alanine + ADP + phosphate + H(+) [RHEA:28374]
Member: phospho-N-acetylmuramoyl-pentapeptide-transferase (EC 2.7.8.13). Genes: mraY (ESZ36_08675, A0A5C6QIW3)
  UDP-N-acetyl-alpha-D-muramoyl-L-alanyl-gamma-D-glutamyl-meso-2,6-diaminopimeloyl-D-alanyl-D-alanine + di-trans,octa-cis-undecaprenyl phosphate = di-trans,octa-cis-undecaprenyl diphospho-N-acetyl-alpha-D-muramoyl-L-alanyl-D-glutamyl-meso-2,6-diaminopimeloyl-D-alanyl-D-alanine + UMP [RHEA:28386]
Member: undecaprenyldiphospho-muramoylpentapeptide beta-N-acetylglucosaminyltransferase (EC 2.4.1.227). Genes: murG (ESZ36_08690, A0A5C6QI80)
  di-trans,octa-cis-undecaprenyl diphospho-N-acetyl-alpha-D-muramoyl-L-alanyl-D-glutamyl-meso-2,6-diaminopimeloyl-D-alanyl-D-alanine + UDP-N-acetyl-alpha-D-glucosamine = di-trans,octa-cis-undecaprenyl diphospho-[N-acetyl-alpha-D-glucosaminyl-(1->4)]-N-acetyl-alpha-D-muramoyl-L-alanyl-D-glutamyl-meso-2,6-diaminopimeloyl-D-alanyl-D-alanine + UDP + H(+) [RHEA:31227]
Other members. Genes: ESZ36_18085 (A0A5C6Q8Z5), ftsI (ESZ36_08660, A0A5C6QHQ1), ESZ36_09880 (A0A5C6QJ82), murJ (ESZ36_07520, A0A5C6QLB9), ESZ36_02630 (A0A5C6QT65), mrdA (ESZ36_02615, A0A5C6QU52)
